Peptidoglycan biosynthesis in Pontibacter ummariensis

Class: Cell wall biogenesis. Proteins placed by automatic annotation (unreviewed entries).

Member: D-alanine--D-alanine ligase (EC 6.3.2.4). Genes: ddl (SAMN06296052_10716, A0A239ER30)
  2 D-alanine + ATP = D-alanyl-D-alanine + ADP + phosphate + H(+) [RHEA:11224]
Member: UDP-N-acetylmuramate dehydrogenase (EC 1.3.1.98). Genes: murB (SAMN06296052_102379, A0A239C6P9)
  UDP-N-acetyl-alpha-D-muramate + NADP(+) = UDP-N-acetyl-3-O-(1-carboxyvinyl)-alpha-D-glucosamine + NADPH + H(+) [RHEA:12248]
Member: glutamate racemase (EC 5.1.1.3). Genes: murI (SAMN06296052_107141, A0A239F184)
  L-glutamate = D-glutamate [RHEA:12813]
Member: UDP-N-acetylmuramoyl-L-alanine--D-glutamate ligase (EC 6.3.2.9). Genes: murD (SAMN06296052_10791, A0A239EXL0)
  UDP-N-acetyl-alpha-D-muramoyl-L-alanine + D-glutamate + ATP = UDP-N-acetyl-alpha-D-muramoyl-L-alanyl-D-glutamate + ADP + phosphate + H(+) [RHEA:16429]
Member: UDP-N-acetylglucosamine 1-carboxyvinyltransferase (EC 2.5.1.7). Genes: murA (SAMN06296052_102374, A0A239C7D8)
  phosphoenolpyruvate + UDP-N-acetyl-alpha-D-glucosamine = UDP-N-acetyl-3-O-(1-carboxyvinyl)-alpha-D-glucosamine + phosphate [RHEA:18681]
Member: UDP-N-acetylmuramate--L-alanine ligase (EC 6.3.2.8). Genes: murC (SAMN06296052_10788, A0A239EWA3)
  UDP-N-acetyl-alpha-D-muramate + L-alanine + ATP = UDP-N-acetyl-alpha-D-muramoyl-L-alanine + ADP + phosphate + H(+) [RHEA:23372]
Member: UDP-N-acetylmuramoyl-L-alanyl-D-glutamate--2,6-diaminopimelate ligase (EC 6.3.2.13). Genes: murE (SAMN06296052_10793, A0A239EXR6)
  UDP-N-acetyl-alpha-D-muramoyl-L-alanyl-D-glutamate + meso-2,6-diaminopimelate + ATP = UDP-N-acetyl-alpha-D-muramoyl-L-alanyl-gamma-D-glutamyl-meso-2,6-diaminopimelate + ADP + phosphate + H(+) [RHEA:23676]
Member: peptidoglycan glycosyltransferase (EC 2.4.99.28). Genes: mtgA (SAMN06296052_109112, A0A239FT92)
  [GlcNAc-(1->4)-Mur2Ac(oyl-L-Ala-gamma-D-Glu-L-Lys-D-Ala-D-Ala)](n)-di-trans,octa-cis-undecaprenyl diphosphate + beta-D-GlcNAc-(1->4)-Mur2Ac(oyl-L-Ala-gamma-D-Glu-L-Lys-D-Ala-D-Ala)-di-trans,octa-cis-undecaprenyl diphosphate = [GlcNAc-(1->4)-Mur2Ac(oyl-L-Ala-gamma-D-Glu-L-Lys-D-Ala-D-Ala)](n+1)-di-trans,octa-cis-undecaprenyl diphosphate + di-trans,octa-cis-undecaprenyl diphosphate + H(+) [RHEA:23708]
Member: UDP-N-acetylmuramoyl-tripeptide--D-alanyl-D-alanine ligase (EC 6.3.2.10). Genes: murF (SAMN06296052_11759, A0A239IHN6)
  D-alanyl-D-alanine + UDP-N-acetyl-alpha-D-muramoyl-L-alanyl-gamma-D-glutamyl-meso-2,6-diaminopimelate + ATP = UDP-N-acetyl-alpha-D-muramoyl-L-alanyl-gamma-D-glutamyl-meso-2,6-diaminopimeloyl-D-alanyl-D-alanine + ADP + phosphate + H(+) [RHEA:28374]
Member: phospho-N-acetylmuramoyl-pentapeptide-transferase (EC 2.7.8.13). Genes: mraY (SAMN06296052_10792, A0A239EWK5)
  UDP-N-acetyl-alpha-D-muramoyl-L-alanyl-gamma-D-glutamyl-meso-2,6-diaminopimeloyl-D-alanyl-D-alanine + di-trans,octa-cis-undecaprenyl phosphate = di-trans,octa-cis-undecaprenyl diphospho-N-acetyl-alpha-D-muramoyl-L-alanyl-D-glutamyl-meso-2,6-diaminopimeloyl-D-alanyl-D-alanine + UMP [RHEA:28386]
Member: undecaprenyldiphospho-muramoylpentapeptide beta-N-acetylglucosaminyltransferase (EC 2.4.1.227). Genes: murG (SAMN06296052_10789, A0A239EVA0)
  di-trans,octa-cis-undecaprenyl diphospho-N-acetyl-alpha-D-muramoyl-L-alanyl-D-glutamyl-meso-2,6-diaminopimeloyl-D-alanyl-D-alanine + UDP-N-acetyl-alpha-D-glucosamine = di-trans,octa-cis-undecaprenyl diphospho-[N-acetyl-alpha-D-glucosaminyl-(1->4)]-N-acetyl-alpha-D-muramoyl-L-alanyl-D-glutamyl-meso-2,6-diaminopimeloyl-D-alanyl-D-alanine + UDP + H(+) [RHEA:31227]
Other members. Genes: SAMN06296052_10924 (A0A239FL88), SAMN06296052_11573 (A0A239I1D4), SAMN06296052_12443 (A0A239JXW3)
